D-ribose degradation in Tardiphaga robiniae

Class: Carbohydrate metabolism. Proteins placed by automatic annotation (unreviewed entries).

Sub-pathway: D-ribose 5-phosphate from beta-D-ribopyranose
Step 2 of 2: ribokinase (EC 2.7.1.15). Genes: rbsK (A4A58_17685, A0A161QLA4)
  D-ribose + ATP = D-ribose 5-phosphate + ADP + H(+) [RHEA:13697]
